# Secondary bile acid biosynthesis - Mycolicibacterium smegmatis MC2 155
KEGG pathway msm00121
Organism: Mycolicibacterium smegmatis MC2 155 (Prokaryotes > Bacteria > Actinomycetota > Mycolicibacterium)
Genes are placed on KEGG's reference pathway by orthology. The organism may not use every step.
Class: Metabolism > Lipid metabolism

Genes
- MSMEG_0318
- MSMEG_5584
